# Biotin metabolism - Aerococcus mictus
KEGG pathway amit00780
Organism: Aerococcus mictus (Prokaryotes > Bacteria > Bacilli > Aerococcus)
The steps and any description are KEGG's general ones. This genome's genes are matched to them by orthology.
Class: Metabolism > Metabolism of cofactors and vitamins

Biotin (vitamin H or vitamin B7) is the essential cofactor of biotin-dependent carboxylases, such as pyruvate carboxylase and acetyl-CoA carboxylase. Mammals cannot synthesize biotin, while in bacteria, fungi, and plants it is synthesized from pimelate thioester through different pathways. In E. coli and many organisms, pimelate thioester is derived from malonyl-ACP. The pathway starts with the methylation to malonyl-ACP methyl ester, followed by the fatty acid chain elongation cycle to form pimeloyl-ACP methyl ester, which is then demethylated to form pimeloyl-ACP. Pimeloyl-ACP is converted to biotin through the final four steps in the biotin bicyclic ring assembly, which are conserved among biotin-producing organisms. In B. subtilis, biotin is derived from pimeloyl-ACP formed by oxidative cleavage of long-chain acyl-ACPs. Some bacteria synthesize biotin from pimeloyl-CoA derived from pimelate. Biotin is covalently attached to biotin-dependent carboxylase by biotin protein ligase, also known as holocarboxylase synthase in mammals, to form an active holocarboxylase. After degradation of the biotinylated carboxylase into biocytin, it is further degraded by biotinidase to release free biotin, which is recycled in holocarboxylase synthesis. Biotin is catabolized by beta-oxidation of the valeric acid side chain or oxidation of sulfur in the heterocyclic ring.

Pimeloyl-ACP biosynthesis, BioC-BioH pathway, malonyl-ACP => pimeloyl-ACP (module M00572, partly present)
Step 1: Malonyl-[acyl-carrier protein] => Malonyl-[acp] methyl ester. Reaction R09543. No gene is listed for this step.
Step 2: Malonyl-[acp] methyl ester => 3-Ketoglutaryl-[acp] methyl ester. Malonyl-[acp] methyl ester + Malonyl-[acyl-carrier protein] <=> 3-Ketoglutaryl-[acp] methyl ester + CO2 + Acyl-carrier protein (R10115, EC 2.3.1.179). Catalysed by 3-oxoacyl-[acyl-carrier-protein] synthase II: fabF (DBT49_0005630).
Step 3: 3-Ketoglutaryl-[acp] methyl ester => 3-Hydroxyglutaryl-[acp] methyl ester. 3-Ketoglutaryl-[acp] methyl ester + NADPH + H+ <=> 3-Hydroxyglutaryl-[acp] methyl ester + NADP+ (R10116, EC 1.1.1.100). Catalysed by 3-oxoacyl-[acyl-carrier protein] reductase: DBT49_0003030, fabG (DBT49_0004845), fabG (DBT49_0005635).
Step 4: 3-Hydroxyglutaryl-[acp] methyl ester => Enoylglutaryl-[acp] methyl ester. 3-Hydroxyglutaryl-[acp] methyl ester <=> Enoylglutaryl-[acp] methyl ester + H2O (R10117, EC 4.2.1.59). Catalysed by 3-hydroxyacyl-[acyl-carrier-protein] dehydratase: fabZ (DBT49_0005620).
Step 5: Enoylglutaryl-[acp] methyl ester => Glutaryl-[acp] methyl ester. Reaction R10118. No gene is listed for this step.
Step 6: Glutaryl-[acp] methyl ester => 3-Ketopimeloyl-[acp] methyl ester. Glutaryl-[acp] methyl ester + Malonyl-[acyl-carrier protein] <=> 3-Ketopimeloyl-[acp] methyl ester + CO2 + Acyl-carrier protein (R10119, EC 2.3.1.179). Catalysed by 3-oxoacyl-[acyl-carrier-protein] synthase II: fabF.
Step 7: 3-Ketopimeloyl-[acp] methyl ester => 3-Hydroxypimeloyl-[acp] methyl ester. 3-Ketopimeloyl-[acp] methyl ester + NADPH + H+ <=> 3-Hydroxypimeloyl-[acp] methyl ester + NADP+ (R10120, EC 1.1.1.100). Catalysed by 3-oxoacyl-[acyl-carrier protein] reductase: DBT49_0003030, fabG.
Step 8: 3-Hydroxypimeloyl-[acp] methyl ester => Enoylpimeloyl-[acp] methyl ester. 3-Hydroxypimeloyl-[acp] methyl ester <=> Enoylpimeloyl-[acp] methyl ester + H2O (R10121, EC 4.2.1.59). Catalysed by 3-hydroxyacyl-[acyl-carrier-protein] dehydratase: fabZ.
Step 9: Enoylpimeloyl-[acp] methyl ester => Pimeloyl-[acyl-carrier protein] methyl ester. Reaction R10122. No gene is listed for this step.
Step 10: Pimeloyl-[acyl-carrier protein] methyl ester => Pimeloyl-[acyl-carrier protein]. Reaction R09725. No gene is listed for this step.

Further reactions
Biotin => Biotinyl-5'-AMP. ATP + Biotin <=> Diphosphate + Biotinyl-5'-AMP (R01074, EC 6.3.4.15). Catalysed by BirA family transcriptional regulator, biotin operon repressor / biotin---[acetyl-CoA-carboxylase] ligase: DBT49_0001655.
Biotinyl-5'-AMP => Holo-[carboxylase]. Biotinyl-5'-AMP + Apo-[carboxylase] <=> AMP + Holo-[carboxylase] (R05145, EC 6.3.4.15). Catalysed by BirA family transcriptional regulator, biotin operon repressor / biotin---[acetyl-CoA-carboxylase] ligase: DBT49_0001655.

Compounds on the reference map, across all species
L-Lysine; Urea; Biotin; 7,8-Diaminononanoate; Pimeloyl-CoA; 8-Amino-7-oxononanoate; Malonyl-[acyl-carrier protein]; Biotinyl-CoA; Dethiobiotin; Pimelate; Biocytin; Biotinyl-5'-AMP; Holo-[carboxylase]; Malonyl-[acp] methyl ester; Pimeloyl-[acyl-carrier protein]; Pimeloyl-[acyl-carrier protein] methyl ester; 3-Ketoglutaryl-[acp] methyl ester; 3-Hydroxyglutaryl-[acp] methyl ester; Enoylglutaryl-[acp] methyl ester; Glutaryl-[acp] methyl ester; 3-Ketopimeloyl-[acp] methyl ester; 3-Hydroxypimeloyl-[acp] methyl ester; Enoylpimeloyl-[acp] methyl ester; Bisnorbiotin; Tetranorbiotin; Biotin sulfoxide; Biotin sulfone; Long-chain acyl-[acyl-carrier protein]; 8-Amino-7-(carboxyamino)nonanoate

Related pathways
Fatty acid biosynthesis; Lysine degradation
